Organism: Citrus clementina
Source: MapMan bin assignment (PLAZA 5.0)

ATPase component (1):
- LOC18034672 (protein SUPPRESSOR OF K(+) TRANSPORT GROWTH DEFECT 1)

Regulatory component (1):
- LOC18054357 (protein HOMOLOG OF MAMMALIAN LYST-INTERACTING PROTEIN 5)

MapMan bin: Vesicle trafficking > endocytic trafficking > ESCRT-mediated sorting > VPS4-VTA1 ESCRT-disassembly complex
Identifier: 22.4.1.4
Parent bin: Vesicle trafficking > endocytic trafficking > ESCRT-mediated sorting
Child terms with annotated genes: Vesicle trafficking > endocytic trafficking > ESCRT-mediated sorting > VPS4-VTA1 ESCRT-disassembly complex > ATPase component VPS4/SKD1 (1); Vesicle trafficking > endocytic trafficking > ESCRT-mediated sorting > VPS4-VTA1 ESCRT-disassembly complex > regulatory component VTA1 (1)
